AGORA2 Natranaerovirga hydrolytica DSM 24176: Methionine and cysteine metabolism
Organism: Natranaerovirga hydrolytica DSM 24176
13 reactions and 14 genes.
Reactions are grouped by the subsystem they have in other AGORA2 strains.

1. S-adenosylhomocysteine nucleosidase reversible, EC 3.2.2.9
   S-Adenosyl-L-homocysteine + H2O ⇌ Adenine + S-Ribosyl-L-homocysteine  (cytoplasm)
   Genes: (Natranaerovirga_hydrolytica_DSM_24176__.RAST.CDS.1068 or Natranaerovirga_hydrolytica_DSM_24176__.RAST.CDS.2676) and (Natranaerovirga_hydrolytica_DSM_24176__.RAST.CDS.2676 or Natranaerovirga_hydrolytica_DSM_24176__.RAST.CDS.1068)

2. S-ribosylhomocysteine cleavage enzyme, EC 4.4.1.21
   S-Ribosyl-L-homocysteine → 4,5-dihydroxy-2,3-pentanedione + L-homocysteine  (cytoplasm)
   Genes: Natranaerovirga_hydrolytica_DSM_24176__.RAST.CDS.50

3. O-Acetyl-L-homoserine acetate-lyase, EC 2.5.1.49
   O-Acetyl-L-homoserine + Reduced thioredoxin + thiosulfate(2-) ⇌ Acetate + H+ + L-homocysteine + Sulfite + Oxidized thioredoxin  (cytoplasm)
   Genes: Natranaerovirga_hydrolytica_DSM_24176__.RAST.CDS.2118 or Natranaerovirga_hydrolytica_DSM_24176__.RAST.CDS.2484

4. cysteine synthase (Thiosulfate), EC 2.5.1.47
   O-Acetyl-L-serine + Reduced thioredoxin + thiosulfate(2-) ⇌ Acetate + L-cysteine + H+ + Sulfite + Oxidized thioredoxin  (cytoplasm)
   Genes: Natranaerovirga_hydrolytica_DSM_24176__.RAST.CDS.2119 or Natranaerovirga_hydrolytica_DSM_24176__.RAST.CDS.916

5. 5-MethyltetrahydrofolateL-homocysteine S-methyltransferase, EC 2.1.1.13
   5-Methyltetrahydrofolate + L-homocysteine ⇌ H+ + L-methionine + 5,6,7,8-Tetrahydrofolate  (cytoplasm)
   Genes: Natranaerovirga_hydrolytica_DSM_24176__.RAST.CDS.748

6. Methionine Adenosyltransferase, EC 2.5.1.6
   ATP + H2O + L-methionine → S-Adenosyl-L-methionine + phosphate + Diphosphate  (cytoplasm)
   Genes: Natranaerovirga_hydrolytica_DSM_24176__.RAST.CDS.2542 or Natranaerovirga_hydrolytica_DSM_24176__.RAST.CDS.1455

7. O-acetylhomoserine (thiol)-lyase, EC 2.5.1.49
   O-Acetyl-L-homoserine + Hydrogen sulfide → Acetate + H+ + L-homocysteine  (cytoplasm)
   Genes: Natranaerovirga_hydrolytica_DSM_24176__.RAST.CDS.2118 or Natranaerovirga_hydrolytica_DSM_24176__.RAST.CDS.2484

8. homoserine O-succinyltransferase, EC 2.3.1.46
   L-homoserine + Succinyl-CoA → CoA + O-Succinyl-L-homoserine  (cytoplasm)
   Genes: Natranaerovirga_hydrolytica_DSM_24176__.RAST.CDS.875

9. O-succinylhomoserine lyase (H2S), irreversible, EC 4.2.99.9
   Hydrogen sulfide + O-Succinyl-L-homoserine → H+ + L-homocysteine + Succinate  (cytoplasm)
   Genes: Natranaerovirga_hydrolytica_DSM_24176__.RAST.CDS.2118 or Natranaerovirga_hydrolytica_DSM_24176__.RAST.CDS.2484

10. O-succinylhomoserine lyase (elimination), reversible, EC 4.2.99.9
   H2O + O-Succinyl-L-homoserine ⇌ 2-Oxobutanoate + H+ + Ammonium + Succinate  (cytoplasm)

11. Serine acetyltransferase (EC 2.3.1.30)
   Acetyl-CoA + L-serine → O-Acetyl-L-serine + CoA  (cytoplasm)
   Genes: Natranaerovirga_hydrolytica_DSM_24176__.RAST.CDS.1161

12. cysteine synthase, EC 2.5.1.47
   O-Acetyl-L-serine + Hydrogen sulfide → Acetate + L-cysteine + H+  (cytoplasm)
   Genes: Natranaerovirga_hydrolytica_DSM_24176__.RAST.CDS.916 or Natranaerovirga_hydrolytica_DSM_24176__.RAST.CDS.2119

13. L-Serine Ammonia-Lyase Ec:4.3.1.17
   L-serine → Ammonium + Pyruvate  (cytoplasm)
   Genes: Natranaerovirga_hydrolytica_DSM_24176__.RAST.CDS.2745 and Natranaerovirga_hydrolytica_DSM_24176__.RAST.CDS.2744